ESR1: predicted functional interactions
Reactome functional interaction network. Organism: Homo sapiens.

ESR1 has a predicted functional interaction (classifier score) with AR (0.94), CDK2 (0.89), CEBPA (0.90), CTBP1 (0.89), CTNNB1 (0.95), EPAS1 (0.89), ERBB2 (0.95), ESRRB (0.91), HIF1A (0.93), IRS1 (0.92), MDM2 (0.90), NCOA6 (0.93), NFKB1 (0.90), NR1H4 (0.91), PAK1 (0.92), PTEN (0.93), RELA (0.90), RXRA (0.91), SIRT1 (0.89), SMAD2 (0.89), SMARCE1 (0.91), STAT3 (0.94), TP53 (0.92), TRIM24 (0.91), YWHAZ (0.89).